Methionine Metabolism in Imhoffiella purpurea AK35
Subsystem of EMBL GEMs Imhoffiella purpurea AK35, a genome-scale metabolic model of Imhoffiella purpurea AK35. It holds 13 reactions and 15 genes.
The model file names no subsystems; reactions are grouped by the subsystem or pathway that their identifiers have in BiGG, VMH, KEGG or MetaCyc, so a group may be only a fragment of its pathway.

reaction | equation | compartment | EC | gene rule | PMID
HSERTA: Homoserine O trans acetylase | Acetyl-CoA + L-Homoserine <=> CoA + O Acetyl L homoserine | cytosol | 2.3.1.31 | WP_043753420.1 | -
AHSERL2: O acetylhomoserine  thiol  lyase | Hydrogen sulfide + O Acetyl L homoserine => Acetate + H+ + L-Homocysteine | cytosol | 2.5.1.49 | WP_043755070.1 | -
AHCi: Adenosylhomocysteinase | S-Adenosyl-L-homocysteine + H2O <=> Adenosine + L-Homocysteine | cytosol | 3.3.1.1 | WP_043752821.1 | -
METS: Methionine synthase | 5-Methyltetrahydrofolate + L-Homocysteine => H+ + L-Methionine + 5,6,7,8-Tetrahydrofolate | cytosol | 2.1.1.13 | WP_043747770.1 or WP_043748359.1 or WP_043755470.1 | -
METAT: Methionine adenosyltransferase | ATP + H2O + L-Methionine => S-Adenosyl-L-methionine + Phosphate + Diphosphate | cytosol | 2.5.1.6 | WP_043752825.1 | -
CYTOM: Cytosine 5 methyltransferase | S-Adenosyl-L-methionine + Cytosine <=> S-Adenosyl-L-homocysteine + H+ + 5-Methylcytosine | cytosol | 2.1.1.37 | WP_052348190.1 | -
METGL: Methionine g lyase | H2O + L-Methionine => 2-Oxobutanoate + Ammonium + Methanethiol | cytosol | 4.4.1.11 | WP_081763489.1 | -
METOX1s: Methionine oxidation (spontaneous) | Hydrogen peroxide + L-Methionine => H2O + L-Methionine Sulfoxide | cytosol | - | none (spontaneous) | -
METSOXR1: L-methionine-S-oxide reductase | L-Methionine Sulfoxide + Reduced thioredoxin => H2O + L-Methionine + Oxidized thioredoxin | cytosol | 1.8.4.14 | WP_043755775.1 | -
METOX2s: Methionine oxidation 2 (spontaneous) | Hydrogen peroxide + L-Methionine => H2O + L-methionine-R-sulfoxide | cytosol | - | none (spontaneous) | -
METSOXR2: L-methionine-R-sulfoxide reductase | L-methionine-R-sulfoxide + Reduced thioredoxin => H2O + L-Methionine + Oxidized thioredoxin | cytosol | 1.8.4.14 | WP_043749234.1 or WP_043755775.1 or (WP_043749234.1 and WP_043752527.1) or (WP_043749234.1 and WP_043756301.1) or (WP_043749234.1 and WP_043756421.1) or (WP_043749234.1 and WP_043757561.1) | -
METS_1: METS | 5-Methyltetrahydrofolate + L-Homocysteine => L-Methionine + 5,6,7,8-Tetrahydrofolate | cytosol | 2.1.1.13 | WP_043748359.1 or WP_043755470.1 | -
HSST: Homoserine O-succinyltransferase | L-Homoserine + Succinyl-CoA => CoA + O-Succinyl-L-homoserine | cytosol | 2.3.1.46 | WP_043753420.1 | -

Genes: WP_043752821.1, WP_043755070.1, WP_052348190.1, WP_043753420.1, WP_043752825.1, WP_081763489.1, WP_043747770.1, WP_043748359.1, WP_043755470.1, WP_043755775.1, WP_043749234.1, WP_043752527.1, WP_043756301.1, WP_043756421.1, WP_043757561.1